AMP biosynthesis via salvage pathway in Mytilus galloprovincialis

Class: Purine metabolism. Proteins placed by automatic annotation (unreviewed entries).

Sub-pathway: AMP from adenine
Step 1 of 1: adenine phosphoribosyltransferase (EC 2.4.2.7). Genes: MGAL_10B051892 (A0A8B6F101)
  AMP + diphosphate = 5-phospho-alpha-D-ribose 1-diphosphate + adenine [RHEA:16609]

Sub-pathway: AMP from adenosine
Step 1 of 1: adenosine kinase (EC 2.7.1.20). Genes: MGAL_10B025993 (A0A8B6EPC9), MGAL_10B058064 (A0A8B6FVL9)
  adenosine + ATP = AMP + ADP + H(+) [RHEA:20824]
